Organism: Volvox carteri. PlantSEED functional roles with their genes and reactions; genes were assigned by protein similarity to curated Arabidopsis enzymes.

Uroporphyrinogen III decarboxylase (EC 4.1.1.37)
  genes: Vocar20009335m, Vocar20006171m, Vocar20013690m
  4 H+ + UroporphyrinogenIII => 4 CO2 + CoproporphyrinogenIII
Coproporphyrinogen III oxidase, aerobic (EC 1.3.3.3)
  genes: Vocar20009650m, Vocar20014847m
  O2 + 2 H+ + CoproporphyrinogenIII => 2 H2O + 2 CO2 + ProtoporphyrinogenIX
Protoporphyrinogen IX oxidase, aerobic, HemY (EC 1.3.3.4)
  genes: Vocar20004624m
  3 O2 + 2 ProtoporphyrinogenIX <=> 6 H2O + 2 Protoporphyrin
Protoporphyrin IX Mg-chelatase subunit D (EC 6.6.1.1)
  genes: Vocar20013837m, Vocar20013829m
  H2O + ATP + Mg + Protoporphyrin <=> ADP + Phosphate + 3 H+ + Mg-protoporphyrin IX
Protoporphyrin IX Mg-chelatase subunit H (EC 6.6.1.1)
  genes: Vocar20012763m
  H2O + ATP + Mg + Protoporphyrin <=> ADP + Phosphate + 3 H+ + Mg-protoporphyrin IX
Protoporphyrin IX Mg-chelatase subunit I (EC 6.6.1.1)
  genes: Vocar20008053m, Vocar20000924m
  H2O + ATP + Mg + Protoporphyrin <=> ADP + Phosphate + 3 H+ + Mg-protoporphyrin IX
Mg-protoporphyrin O-methyltransferase (EC 2.1.1.11)
  genes: Vocar20014041m
  S-Adenosyl-L-methionine + Mg-protoporphyrin IX <=> S-Adenosyl-homocysteine + Mg-Protoporphyrin IX 13-monomethyl ester
Mg protoporphyrin IX monomethyl ester oxidative cyclase (aerobic) (EC 1.14.13.81)
  genes: Vocar20001060m, Vocar20011366m
  NADPH + O2 + H+ + Mg-Protoporphyrin IX 13-monomethyl ester => H2O + NADP + 13(1)-Hydroxy-Mg-protoporphyrin IX 13-monomethyl ester
  NADPH + O2 + H+ + 13(1)-Oxo-Mg-protoporphyrin IX 13-monomethyl ester => 2 H2O + NADP + Divinylprotochlorophyllide
  NADPH + O2 + H+ + 13(1)-Hydroxy-Mg-protoporphyrin IX 13-monomethyl ester => 2 H2O + NADP + 13(1)-Oxo-Mg-protoporphyrin IX 13-monomethyl ester
Divinyl (proto)chlorophyllide a 8-vinyl-reductase (EC 1.3.1.75)
  genes: Vocar20009848m
  NADPH + H+ + Divinylprotochlorophyllide <=> NADP + monovinyl protochlorophyllide a
Geranylgeranyl diphosphate reductase (EC 1.3.1.83)
  genes: Vocar20009211m
  NADPH + H+ + Tetrahydrogeranylgeranyl diphosphate => NADP + Phytyl diphosphate
  NADPH + H+ + Dihydrogeranylgeranyl diphosphate => NADP + Tetrahydrogeranylgeranyl diphosphate
  NADPH + H+ + Geranylgeranyl diphosphate => NADP + Dihydrogeranylgeranyl diphosphate
  NADPH + H+ + GG-chl a <=> NADP + dihydroGG-chl a
  NADPH + 2 H+ + tetrahydroGG-chl a <=> NADP + Chlorophyll a
  NADPH + H+ + dihydroGG-chl a <=> NADP + tetrahydroGG-chl a
Chlorophyll a synthase ChlG (EC 2.5.1.62)
  genes: Vocar20008723m
  2 H+ + Chlorophyllide + Phytyl diphosphate <=> PPi + Chlorophyll a
  H+ + Geranylgeranyl diphosphate + Chlorophyllide <=> PPi + GG-chl a
Light-dependent protochlorophyllide reductase (EC 1.3.1.33)
  genes: Vocar20005706m
  NADP + Chlorophyllide <=> NADPH + H+ + monovinyl protochlorophyllide a

PlantSEED subsystem: Chlorophyll Biosynthesis.
Class: Cofactors
MetaCyc pathways covered: 3,8-divinyl-chlorophyllide a biosynthesis I (aerobic, light-dependent); chlorophyll a biosynthesis II; chlorophyll a biosynthesis I